Organism: Homo sapiens
Evidence: text mining, prediction, high-throughput screens or automatic expansion of pathway diagrams; not curated as such by hand

Text-mined or predicted regulation:
- E2F4 (Transcription factor E2F4) regulates transcription of [this gene product] [HTRIdb, PAZAR, DoRothEA confidence D; PMID 17531812]
- FOS (Protein c-Fos) regulates transcription of [this gene product] [ENCODE-proximal, PAZAR, DoRothEA confidence D; PMID 20139302]
- Transcription factors without a cited paper, each regulates transcription of [this gene product]: CEBPZ [ReMap, DoRothEA confidence D]; CTCF, EGR1, ETS1, STAT1, TFAP2C, VDR [PAZAR, DoRothEA confidence D]; IRF3 [HOCOMOCO, ReMap, DoRothEA confidence C]; SP1 [ENCODE-proximal]; ZNF263 [ARACNe-GTEx, PAZAR, DoRothEA confidence D]

Target: ZNF574
Identifier: Q6ZN55
Protein name: Zinc finger protein 574